Organism: Dioscorea dumetorum
Source: MapMan bin assignment (PLAZA 5.0)

Genes assigned to this bin (3):
- DDU068G0008
- DDU556G0828
- DDU521G0101

MapMan bin: Cellular respiration > oxidative phosphorylation > cytochrome c reductase complex > peptidase component MPP heterodimer > subunit alpha
Identifier: 2.4.3.3.1
Parent bin: Cellular respiration > oxidative phosphorylation > cytochrome c reductase complex > peptidase component MPP heterodimer
